FMN biosynthesis in Bizionia paragorgiae

Class: Cofactor biosynthesis. Proteins placed by automatic annotation (unreviewed entries).

Sub-pathway: FMN from riboflavin (ATP route)
Step 1 of 1: riboflavin kinase (EC 2.7.1.26); FAD synthase (EC 2.7.7.2). Genes: SAMN04487990_10729 (A0A1H3YPH1)
  riboflavin + ATP = FMN + ADP + H(+) [RHEA:14357]
  FMN + ATP + H(+) = FAD + diphosphate [RHEA:17237]
